# Pentose phosphate pathway - Spiroplasma alleghenense
KEGG pathway salx00030
Organism: Spiroplasma alleghenense (Prokaryotes > Bacteria > Mycoplasmatota > Spiroplasma)
Genes are placed on KEGG's reference pathway by orthology. The organism may not use every step.
Class: Metabolism > Carbohydrate metabolism

[Pentose phosphate pathway (Pentose phosphate cycle) (module M00004, partly present)]
Step 1: beta-D-Glucose 6-phosphate => D-Glucono-1,5-lactone 6-phosphate. Reaction R02736 or R10907. No gene is listed for this step.
Step 2: D-Glucono-1,5-lactone 6-phosphate => 6-Phospho-D-gluconate. Reaction R02035. No gene is listed for this step.
Step 3: 6-Phospho-D-gluconate => D-Ribulose 5-phosphate. Reaction R01528 or R10221. No gene is listed for this step.
Step 4: D-Ribulose 5-phosphate <=> D-Xylulose 5-phosphate (R01529, EC 5.1.3.1). Catalysed by ribulose-phosphate 3-epimerase: rpe (SALLE_v1c06770).
Step 5: From the product of step 3: D-Ribulose 5-phosphate <=> D-Ribose 5-phosphate. D-Ribose 5-phosphate <=> D-Ribulose 5-phosphate (R01056, EC 5.3.1.6). Catalysed by ribose 5-phosphate isomerase B: rpiB (SALLE_v1c00510).
Step 6: D-Ribose 5-phosphate + D-Xylulose 5-phosphate <=> Sedoheptulose 7-phosphate + D-Glyceraldehyde 3-phosphate. Sedoheptulose 7-phosphate + D-Glyceraldehyde 3-phosphate <=> D-Ribose 5-phosphate + D-Xylulose 5-phosphate (R01641, EC 2.2.1.1). Catalysed by transketolase: tkt (SALLE_v1c05110).
Step 7: Sedoheptulose 7-phosphate + D-Glyceraldehyde 3-phosphate <=> D-Erythrose 4-phosphate + D-Fructose 6-phosphate. Reaction R08575. No gene is listed for this step.
Step 8: D-Erythrose 4-phosphate + D-Xylulose 5-phosphate <=> D-Fructose 6-phosphate + D-Glyceraldehyde 3-phosphate. D-Fructose 6-phosphate + D-Glyceraldehyde 3-phosphate <=> D-Erythrose 4-phosphate + D-Xylulose 5-phosphate (R01067, EC 2.2.1.1). Catalysed by transketolase: tkt.
Step 9: D-Fructose 6-phosphate <=> alpha-D-Glucose 6-phosphate. alpha-D-Glucose 6-phosphate <=> D-Fructose 6-phosphate (R13199, EC 5.3.1.9). Catalysed by glucose-6-phosphate isomerase: pgi (SALLE_v1c06440).
Step 10: alpha-D-Glucose 6-phosphate <=> beta-D-Glucose 6-phosphate (R02739, EC 5.3.1.9). Catalysed by glucose-6-phosphate isomerase: pgi.

[Formaldehyde assimilation, ribulose monophosphate pathway (module M00345, partly present)]
Step 1: D-Ribulose 5-phosphate + Formaldehyde <=> D-arabino-Hex-3-ulose 6-phosphate. Reaction R05338. No gene is listed for this step.
Step 2: D-arabino-Hex-3-ulose 6-phosphate <=> D-Fructose 6-phosphate. Reaction R05339. No gene is listed for this step.
Step 3: D-Fructose 6-phosphate => D-Fructose 1,6-bisphosphate. ATP + D-Fructose 6-phosphate <=> ADP + D-Fructose 1,6-bisphosphate (R00756, EC 2.7.1.11). Catalysed by 6-phosphofructokinase 1: pfkA (SALLE_v1c01780).
Step 4: D-Fructose 1,6-bisphosphate <=> D-Glyceraldehyde 3-phosphate. D-Fructose 1,6-bisphosphate <=> Glycerone phosphate + D-Glyceraldehyde 3-phosphate (R01068, EC 4.1.2.13). Catalysed by fructose-bisphosphate aldolase, class II: fbaA (SALLE_v1c02350), gatY (SALLE_v1c10480).

[Further reactions]
  D-Ribose 5-phosphate <=> 5-Phospho-alpha-D-ribose 1-diphosphate. ATP + D-Ribose 5-phosphate <=> AMP + 5-Phospho-alpha-D-ribose 1-diphosphate (R01049, EC 2.7.6.1). Catalysed by ribose-phosphate pyrophosphokinase: prs (SALLE_v1c02180).
  D-Glyceraldehyde 3-phosphate => 3-Phospho-D-glycerate. D-Glyceraldehyde 3-phosphate + NADP+ + H2O <=> 3-Phospho-D-glycerate + NADPH + H+ (R01058, EC 1.2.1.9). Catalysed by glyceraldehyde-3-phosphate dehydrogenase (NADP+): gapN (SALLE_v1c06400).
  alpha-D-Glucose 6-phosphate <=> beta-D-Fructose 6-phosphate (R02740, EC 5.3.1.9). Catalysed by glucose-6-phosphate isomerase: pgi.
  alpha-D-Ribose 1-phosphate <=> D-Ribose 5-phosphate (R01057, EC 5.4.2.2). Catalysed by phosphoglucomutase: manB (SALLE_v1c03860).
  2-Deoxy-D-ribose 5-phosphate <=> D-Glyceraldehyde 3-phosphate. 2-Deoxy-D-ribose 5-phosphate <=> D-Glyceraldehyde 3-phosphate + Acetaldehyde (R01066, EC 4.1.2.4). Catalysed by deoxyribose-phosphate aldolase: deoC (SALLE_v1c05300).

[Modules complete in this genome]
  PRPP biosynthesis, ribose-5P => PRPP (M00005)
